Organism: Panicum virgatum
Source: PlantRegMap (part 2 of 13)

Genes with the motif in their promoter, continued:
Pavir.1NG197100, Pavir.1NG197200, Pavir.1NG197300, Pavir.1NG197500, Pavir.1NG197800, Pavir.1NG198500, Pavir.1NG198900, Pavir.1NG199200, Pavir.1NG199400, Pavir.1NG200500, Pavir.1NG200900, Pavir.1NG201000, Pavir.1NG201600, Pavir.1NG202200, Pavir.1NG202300, Pavir.1NG202700, Pavir.1NG204300, Pavir.1NG205000, Pavir.1NG205600, Pavir.1NG205700, Pavir.1NG206300, Pavir.1NG208600, Pavir.1NG209000, Pavir.1NG210800, Pavir.1NG211500,
Pavir.1NG211700, Pavir.1NG212700, Pavir.1NG212900, Pavir.1NG213400, Pavir.1NG213700, Pavir.1NG214400, Pavir.1NG214800, Pavir.1NG214900, Pavir.1NG215000, Pavir.1NG215100, Pavir.1NG215400, Pavir.1NG216200, Pavir.1NG216600, Pavir.1NG216700, Pavir.1NG216900, Pavir.1NG217100, Pavir.1NG217800, Pavir.1NG218100, Pavir.1NG219200, Pavir.1NG219800, Pavir.1NG220100, Pavir.1NG220800, Pavir.1NG221700, Pavir.1NG221800, Pavir.1NG221900,
Pavir.1NG222000, Pavir.1NG222900, Pavir.1NG223600, Pavir.1NG224500, Pavir.1NG225500, Pavir.1NG226800, Pavir.1NG227800, Pavir.1NG228900, Pavir.1NG229200, Pavir.1NG230000, Pavir.1NG230300, Pavir.1NG231200, Pavir.1NG232600, Pavir.1NG234000, Pavir.1NG234200, Pavir.1NG234400, Pavir.1NG235300, Pavir.1NG235400, Pavir.1NG235600, Pavir.1NG237700, Pavir.1NG238200, Pavir.1NG238300, Pavir.1NG238600, Pavir.1NG238700, Pavir.1NG238800,
Pavir.1NG239100, Pavir.1NG239300, Pavir.1NG239800, Pavir.1NG240700, Pavir.1NG241500, Pavir.1NG241700, Pavir.1NG242700, Pavir.1NG243700, Pavir.1NG244400, Pavir.1NG245300, Pavir.1NG245400, Pavir.1NG245500, Pavir.1NG246000, Pavir.1NG246700, Pavir.1NG246800, Pavir.1NG247500, Pavir.1NG247700, Pavir.1NG248600, Pavir.1NG250100, Pavir.1NG250900, Pavir.1NG251100, Pavir.1NG252000, Pavir.1NG252500, Pavir.1NG253000, Pavir.1NG254300,
Pavir.1NG255100, Pavir.1NG255500, Pavir.1NG255600, Pavir.1NG256200, Pavir.1NG256700, Pavir.1NG257400, Pavir.1NG258600, Pavir.1NG259400, Pavir.1NG259500, Pavir.1NG260100, Pavir.1NG260300, Pavir.1NG260400, Pavir.1NG260900, Pavir.1NG261100, Pavir.1NG261500, Pavir.1NG261600, Pavir.1NG262400, Pavir.1NG262700, Pavir.1NG262800, Pavir.1NG263100, Pavir.1NG263200, Pavir.1NG263700, Pavir.1NG264100, Pavir.1NG264900, Pavir.1NG266800,
Pavir.1NG266900, Pavir.1NG267200, Pavir.1NG267900, Pavir.1NG268600, Pavir.1NG269100, Pavir.1NG269300, Pavir.1NG269400, Pavir.1NG270100, Pavir.1NG271200, Pavir.1NG271300, Pavir.1NG271600, Pavir.1NG271800, Pavir.1NG272000, Pavir.1NG272800, Pavir.1NG273300, Pavir.1NG274000, Pavir.1NG275600, Pavir.1NG276100, Pavir.1NG276500, Pavir.1NG276700, Pavir.1NG277900, Pavir.1NG278200, Pavir.1NG278300, Pavir.1NG279200, Pavir.1NG280000,
Pavir.1NG280800, Pavir.1NG281100, Pavir.1NG281300, Pavir.1NG282200, Pavir.1NG283300, Pavir.1NG283500, Pavir.1NG283600, Pavir.1NG283900, Pavir.1NG284000, Pavir.1NG284100, Pavir.1NG284400, Pavir.1NG284800, Pavir.1NG285000, Pavir.1NG285600, Pavir.1NG287100, Pavir.1NG287600, Pavir.1NG287800, Pavir.1NG288000, Pavir.1NG288900, Pavir.1NG289000, Pavir.1NG289600, Pavir.1NG289700, Pavir.1NG289900, Pavir.1NG290800, Pavir.1NG291200,
Pavir.1NG291400, Pavir.1NG291700, Pavir.1NG292300, Pavir.1NG292600, Pavir.1NG292900, Pavir.1NG293300, Pavir.1NG293500, Pavir.1NG293800, Pavir.1NG293900, Pavir.1NG294600, Pavir.1NG294700, Pavir.1NG294800, Pavir.1NG295400, Pavir.1NG298200, Pavir.1NG298300, Pavir.1NG298900, Pavir.1NG299100, Pavir.1NG299900, Pavir.1NG300000, Pavir.1NG300600, Pavir.1NG302600, Pavir.1NG302800, Pavir.1NG304000, Pavir.1NG304200, Pavir.1NG304300,
Pavir.1NG304500, Pavir.1NG305800, Pavir.1NG306100, Pavir.1NG307000, Pavir.1NG307700, Pavir.1NG307800, Pavir.1NG308600, Pavir.1NG309000, Pavir.1NG309900, Pavir.1NG310300, Pavir.1NG311600, Pavir.1NG312000, Pavir.1NG312100, Pavir.1NG313200, Pavir.1NG313600, Pavir.1NG314600, Pavir.1NG314800, Pavir.1NG314900, Pavir.1NG315400, Pavir.1NG315600, Pavir.1NG316400, Pavir.1NG316700, Pavir.1NG317200, Pavir.1NG317600, Pavir.1NG318600,
Pavir.1NG318700, Pavir.1NG319100, Pavir.1NG319200, Pavir.1NG319400, Pavir.1NG319700, Pavir.1NG319800, Pavir.1NG320500, Pavir.1NG321100, Pavir.1NG321400, Pavir.1NG322800, Pavir.1NG323200, Pavir.1NG323400, Pavir.1NG323900, Pavir.1NG324300, Pavir.1NG324700, Pavir.1NG326300, Pavir.1NG326600, Pavir.1NG326800, Pavir.1NG327100, Pavir.1NG327500, Pavir.1NG329400, Pavir.1NG329500, Pavir.1NG330100, Pavir.1NG330300, Pavir.1NG330900,
Pavir.1NG331500, Pavir.1NG331700, Pavir.1NG332600, Pavir.1NG333600, Pavir.1NG333700, Pavir.1NG334500, Pavir.1NG334700, Pavir.1NG334900, Pavir.1NG335000, Pavir.1NG337000, Pavir.1NG338600, Pavir.1NG338700, Pavir.1NG339700, Pavir.1NG339800, Pavir.1NG340300, Pavir.1NG341700, Pavir.1NG341800, Pavir.1NG342300, Pavir.1NG342800, Pavir.1NG342900, Pavir.1NG343100, Pavir.1NG343200, Pavir.1NG343300, Pavir.1NG344300, Pavir.1NG345200,
Pavir.1NG345600, Pavir.1NG346400, Pavir.1NG346800, Pavir.1NG347900, Pavir.1NG348000, Pavir.1NG348900, Pavir.1NG349400, Pavir.1NG350200, Pavir.1NG350600, Pavir.1NG350900, Pavir.1NG351100, Pavir.1NG351400, Pavir.1NG351600, Pavir.1NG351700, Pavir.1NG351800, Pavir.1NG352100, Pavir.1NG352400, Pavir.1NG352600, Pavir.1NG352700, Pavir.1NG353000, Pavir.1NG353100, Pavir.1NG353300, Pavir.1NG353700, Pavir.1NG354000, Pavir.1NG354600,
Pavir.1NG355200, Pavir.1NG356600, Pavir.1NG357200, Pavir.1NG359100, Pavir.1NG360000, Pavir.1NG361400, Pavir.1NG362500, Pavir.1NG363100, Pavir.1NG364000, Pavir.1NG365100, Pavir.1NG365200, Pavir.1NG365300, Pavir.1NG365400, Pavir.1NG365500, Pavir.1NG366700, Pavir.1NG368700, Pavir.1NG369300, Pavir.1NG370000, Pavir.1NG370300, Pavir.1NG370700, Pavir.1NG370900, Pavir.1NG371000, Pavir.1NG371300, Pavir.1NG371600, Pavir.1NG371700,
Pavir.1NG371900, Pavir.1NG372000, Pavir.1NG372100, Pavir.1NG372200, Pavir.1NG373400, Pavir.1NG374500, Pavir.1NG375000, Pavir.1NG375100, Pavir.1NG376600, Pavir.1NG377200, Pavir.1NG377400, Pavir.1NG377600, Pavir.1NG377900, Pavir.1NG378500, Pavir.1NG378900, Pavir.1NG379200, Pavir.1NG379800, Pavir.1NG379900, Pavir.1NG381300, Pavir.1NG381800, Pavir.1NG382100, Pavir.1NG382200, Pavir.1NG382400, Pavir.1NG382500, Pavir.1NG383100,
Pavir.1NG383200, Pavir.1NG383400, Pavir.1NG383500, Pavir.1NG384300, Pavir.1NG385000, Pavir.1NG385400, Pavir.1NG385800, Pavir.1NG386200, Pavir.1NG386400, Pavir.1NG386500, Pavir.1NG386700, Pavir.1NG386800, Pavir.1NG387000, Pavir.1NG387300, Pavir.1NG387400, Pavir.1NG388000, Pavir.1NG388300, Pavir.1NG389400, Pavir.1NG390800, Pavir.1NG391400, Pavir.1NG392700, Pavir.1NG394000, Pavir.1NG394300, Pavir.1NG394700, Pavir.1NG394800,
Pavir.1NG395200, Pavir.1NG395400, Pavir.1NG395500, Pavir.1NG396900, Pavir.1NG398000, Pavir.1NG398200, Pavir.1NG399500, Pavir.1NG401000, Pavir.1NG401100, Pavir.1NG401300, Pavir.1NG402400, Pavir.1NG404400, Pavir.1NG404600, Pavir.1NG404700, Pavir.1NG404800, Pavir.1NG404900, Pavir.1NG405300, Pavir.1NG408300, Pavir.1NG408800, Pavir.1NG409100, Pavir.1NG411300, Pavir.1NG411500, Pavir.1NG412100, Pavir.1NG413100, Pavir.1NG413400,
Pavir.1NG415700, Pavir.1NG416600, Pavir.1NG417400, Pavir.1NG417600, Pavir.1NG419600, Pavir.1NG420000, Pavir.1NG421200, Pavir.1NG421500, Pavir.1NG421600, Pavir.1NG421900, Pavir.1NG422500, Pavir.1NG422600, Pavir.1NG424000, Pavir.1NG424500, Pavir.1NG424600, Pavir.1NG424700, Pavir.1NG425300, Pavir.1NG425900, Pavir.1NG426400, Pavir.1NG427400, Pavir.1NG427800, Pavir.1NG428000, Pavir.1NG428100, Pavir.1NG430300, Pavir.1NG430600,
Pavir.1NG431200, Pavir.1NG431600, Pavir.1NG432600, Pavir.1NG434100, Pavir.1NG434300, Pavir.1NG435200, Pavir.1NG435400, Pavir.1NG435800, Pavir.1NG436900, Pavir.1NG437000, Pavir.1NG438800, Pavir.1NG439100, Pavir.1NG439600, Pavir.1NG439700, Pavir.1NG439800, Pavir.1NG440700, Pavir.1NG440800, Pavir.1NG441400, Pavir.1NG441600, Pavir.1NG442600, Pavir.1NG442900, Pavir.1NG443500, Pavir.1NG444700, Pavir.1NG444900, Pavir.1NG445000,
Pavir.1NG445300, Pavir.1NG446300, Pavir.1NG446600, Pavir.1NG447700, Pavir.1NG448000, Pavir.1NG448100, Pavir.1NG448200, Pavir.1NG448400, Pavir.1NG448800, Pavir.1NG449100, Pavir.1NG449600, Pavir.1NG450100, Pavir.1NG450200, Pavir.1NG450800, Pavir.1NG451100, Pavir.1NG451300, Pavir.1NG451900, Pavir.1NG453800, Pavir.1NG454000, Pavir.1NG454300, Pavir.1NG454700, Pavir.1NG455000, Pavir.1NG455900, Pavir.1NG456100, Pavir.1NG456500,
Pavir.1NG457500, Pavir.1NG457700, Pavir.1NG457800, Pavir.1NG457900, Pavir.1NG458800, Pavir.1NG459100, Pavir.1NG459400, Pavir.1NG460300, Pavir.1NG460400, Pavir.1NG460600, Pavir.1NG460800, Pavir.1NG461000, Pavir.1NG461300, Pavir.1NG461800, Pavir.1NG462900, Pavir.1NG463600, Pavir.1NG464700, Pavir.1NG465100, Pavir.1NG465200, Pavir.1NG465400, Pavir.1NG467000, Pavir.1NG467100, Pavir.1NG467200, Pavir.1NG467500, Pavir.1NG467900,
Pavir.1NG468000, Pavir.1NG468300, Pavir.1NG469000, Pavir.1NG470400, Pavir.1NG470500, Pavir.1NG470600, Pavir.1NG471100, Pavir.1NG471200, Pavir.1NG471400, Pavir.1NG471500, Pavir.1NG472500, Pavir.1NG472800, Pavir.1NG473400, Pavir.1NG473900, Pavir.1NG474100, Pavir.1NG474200, Pavir.1NG474700, Pavir.1NG475000, Pavir.1NG476000, Pavir.1NG476300, Pavir.1NG477000, Pavir.1NG477300, Pavir.1NG477700, Pavir.1NG477800, Pavir.1NG479100,
Pavir.1NG479200, Pavir.1NG479300, Pavir.1NG480400, Pavir.1NG480600, Pavir.1NG482300, Pavir.1NG483800, Pavir.1NG484300, Pavir.1NG486000, Pavir.1NG486600, Pavir.1NG486700, Pavir.1NG487000, Pavir.1NG487100, Pavir.1NG487800, Pavir.1NG488400, Pavir.1NG488500, Pavir.1NG489300, Pavir.1NG489400, Pavir.1NG489500, Pavir.1NG489600, Pavir.1NG489900, Pavir.1NG490300, Pavir.1NG490400, Pavir.1NG491500, Pavir.1NG492700, Pavir.1NG493300,
Pavir.1NG494700, Pavir.1NG495000, Pavir.1NG496600, Pavir.1NG497900, Pavir.1NG498000, Pavir.1NG499200, Pavir.1NG500300, Pavir.1NG500700, Pavir.1NG501200, Pavir.1NG501400, Pavir.1NG501500, Pavir.1NG501600, Pavir.1NG502300, Pavir.1NG502500, Pavir.1NG502900, Pavir.1NG503700, Pavir.1NG503800, Pavir.1NG504000, Pavir.1NG504800, Pavir.1NG505600, Pavir.1NG505800, Pavir.1NG506100, Pavir.1NG506300, Pavir.1NG508200, Pavir.1NG508500,
Pavir.1NG508600, Pavir.1NG509100, Pavir.1NG509500, Pavir.1NG510600, Pavir.1NG510700, Pavir.1NG510900, Pavir.1NG511100, Pavir.1NG511700, Pavir.1NG512200, Pavir.1NG512400, Pavir.1NG512600, Pavir.1NG513300, Pavir.1NG513600, Pavir.1NG513700, Pavir.1NG513800, Pavir.1NG514300, Pavir.1NG514900, Pavir.1NG515300, Pavir.1NG515600, Pavir.1NG515800, Pavir.1NG516000, Pavir.1NG516400, Pavir.1NG516600, Pavir.1NG516700, Pavir.1NG516800,
Pavir.1NG517400, Pavir.1NG518300, Pavir.1NG520200, Pavir.1NG520300, Pavir.1NG520800, Pavir.1NG521000, Pavir.1NG521700, Pavir.1NG521800, Pavir.1NG522100, Pavir.1NG522600, Pavir.1NG522800, Pavir.1NG522900, Pavir.1NG523000, Pavir.1NG523400, Pavir.1NG523900, Pavir.1NG524500, Pavir.1NG524600, Pavir.1NG526700, Pavir.1NG528000, Pavir.1NG529700, Pavir.1NG530100, Pavir.1NG530200, Pavir.1NG532400, Pavir.1NG533000, Pavir.1NG533800,
Pavir.1NG534100, Pavir.1NG534400, Pavir.1NG535300, Pavir.1NG535800, Pavir.1NG536000, Pavir.1NG537900, Pavir.1NG538000, Pavir.1NG538500, Pavir.1NG538800, Pavir.1NG538900, Pavir.1NG539100, Pavir.1NG541400, Pavir.1NG541500, Pavir.1NG541800, Pavir.1NG542000, Pavir.1NG542500, Pavir.1NG542600, Pavir.1NG543200, Pavir.1NG543700, Pavir.1NG543900, Pavir.1NG544000, Pavir.1NG544200, Pavir.1NG544500, Pavir.1NG544600, Pavir.1NG544700,
Pavir.1NG545100, Pavir.1NG545500, Pavir.1NG546600, Pavir.1NG547100, Pavir.1NG547300, Pavir.1NG547600, Pavir.1NG548100, Pavir.1NG549500, Pavir.1NG549600, Pavir.1NG550000, Pavir.1NG550300, Pavir.1NG550400, Pavir.1NG550500, Pavir.1NG551000, Pavir.1NG551200, Pavir.1NG551400, Pavir.1NG551700, Pavir.1NG552000, Pavir.1NG552300, Pavir.1NG553300, Pavir.1NG553400, Pavir.1NG553500, Pavir.1NG553700, Pavir.1NG553800, Pavir.1NG554400,
Pavir.1NG554500, Pavir.1NG554600, Pavir.1NG554900, Pavir.1NG555000, Pavir.1NG555400, Pavir.1NG556000, Pavir.1NG556100, Pavir.1NG556600, Pavir.1NG556700, Pavir.1NG557400, Pavir.1NG557600, Pavir.1NG558100, Pavir.1NG558200, Pavir.1NG558500, Pavir.1NG558900, Pavir.1NG559500, Pavir.1NG559800, Pavir.1NG559900, Pavir.1NG560200, Pavir.1NG560700, Pavir.1NG561000, Pavir.1NG561400, Pavir.1NG561600, Pavir.1NG561800, Pavir.1NG562500,
Pavir.1NG562900, Pavir.1NG563000, Pavir.1NG565000, Pavir.1NG565300, Pavir.1NG565400, Pavir.2KG000700, Pavir.2KG000900, Pavir.2KG001000, Pavir.2KG001400, Pavir.2KG002400, Pavir.2KG003300, Pavir.2KG003400, Pavir.2KG003600, Pavir.2KG004500, Pavir.2KG005000, Pavir.2KG005600, Pavir.2KG005700, Pavir.2KG006400, Pavir.2KG006800, Pavir.2KG006900, Pavir.2KG007500, Pavir.2KG008600, Pavir.2KG009100, Pavir.2KG009900, Pavir.2KG010600,
Pavir.2KG011300, Pavir.2KG011700, Pavir.2KG011800, Pavir.2KG011900, Pavir.2KG012900, Pavir.2KG013100, Pavir.2KG013800, Pavir.2KG014000, Pavir.2KG014400, Pavir.2KG014800, Pavir.2KG015200, Pavir.2KG015800, Pavir.2KG016500, Pavir.2KG017200, Pavir.2KG018100, Pavir.2KG019000, Pavir.2KG019300, Pavir.2KG019600, Pavir.2KG019900, Pavir.2KG020400, Pavir.2KG020500, Pavir.2KG020800, Pavir.2KG020900, Pavir.2KG021400, Pavir.2KG022200,
Pavir.2KG023100, Pavir.2KG023200, Pavir.2KG023400, Pavir.2KG023600, Pavir.2KG023800, Pavir.2KG024200, Pavir.2KG025200, Pavir.2KG025900, Pavir.2KG026000, Pavir.2KG027500, Pavir.2KG028300, Pavir.2KG029600, Pavir.2KG029800, Pavir.2KG031200, Pavir.2KG033200, Pavir.2KG034400, Pavir.2KG035100, Pavir.2KG035900, Pavir.2KG037200, Pavir.2KG037400, Pavir.2KG037500, Pavir.2KG037600, Pavir.2KG038000, Pavir.2KG038700, Pavir.2KG039200,
Pavir.2KG040100, Pavir.2KG040200, Pavir.2KG040800, Pavir.2KG041000, Pavir.2KG041800, Pavir.2KG042800, Pavir.2KG043800, Pavir.2KG044300, Pavir.2KG044400, Pavir.2KG044600, Pavir.2KG045800, Pavir.2KG046100, Pavir.2KG046200, Pavir.2KG046300, Pavir.2KG046500, Pavir.2KG047100, Pavir.2KG047200, Pavir.2KG049000, Pavir.2KG049900, Pavir.2KG050400, Pavir.2KG050600, Pavir.2KG051100, Pavir.2KG051300, Pavir.2KG051800, Pavir.2KG052300,
Pavir.2KG052600, Pavir.2KG053100, Pavir.2KG053200, Pavir.2KG053700, Pavir.2KG054100, Pavir.2KG054200, Pavir.2KG054300, Pavir.2KG054400, Pavir.2KG054800, Pavir.2KG055000, Pavir.2KG055100, Pavir.2KG055500, Pavir.2KG055700, Pavir.2KG056200, Pavir.2KG056300, Pavir.2KG056400, Pavir.2KG056900, Pavir.2KG057100, Pavir.2KG057900, Pavir.2KG058100, Pavir.2KG058700, Pavir.2KG059000, Pavir.2KG059600, Pavir.2KG059800, Pavir.2KG059900,
Pavir.2KG060700, Pavir.2KG061200, Pavir.2KG061800, Pavir.2KG062400, Pavir.2KG062600, Pavir.2KG062900, Pavir.2KG063300, Pavir.2KG063400, Pavir.2KG064000, Pavir.2KG064800, Pavir.2KG064900, Pavir.2KG065300, Pavir.2KG065400, Pavir.2KG065600, Pavir.2KG066100, Pavir.2KG066400, Pavir.2KG066700, Pavir.2KG067300, Pavir.2KG067700, Pavir.2KG068000, Pavir.2KG068500, Pavir.2KG069100, Pavir.2KG071000, Pavir.2KG071100, Pavir.2KG071200,
Pavir.2KG071300, Pavir.2KG071600, Pavir.2KG071700, Pavir.2KG071800, Pavir.2KG072400, Pavir.2KG073100, Pavir.2KG073600, Pavir.2KG073800, Pavir.2KG073900, Pavir.2KG074000, Pavir.2KG074500, Pavir.2KG074600, Pavir.2KG074700, Pavir.2KG074800, Pavir.2KG075800, Pavir.2KG075900, Pavir.2KG076200, Pavir.2KG076400, Pavir.2KG076600, Pavir.2KG077200, Pavir.2KG077900, Pavir.2KG078700, Pavir.2KG079000, Pavir.2KG079900, Pavir.2KG081800,
Pavir.2KG082100, Pavir.2KG082600, Pavir.2KG082700, Pavir.2KG083200, Pavir.2KG083900, Pavir.2KG084000, Pavir.2KG084300, Pavir.2KG085000, Pavir.2KG085500, Pavir.2KG085700, Pavir.2KG085800, Pavir.2KG085900, Pavir.2KG087300, Pavir.2KG087500, Pavir.2KG087800, Pavir.2KG087900, Pavir.2KG088700, Pavir.2KG089200, Pavir.2KG091500, Pavir.2KG091700, Pavir.2KG092200, Pavir.2KG092700, Pavir.2KG093100, Pavir.2KG093400, Pavir.2KG094000,
Pavir.2KG094300, Pavir.2KG094500, Pavir.2KG094600, Pavir.2KG095000, Pavir.2KG095400, Pavir.2KG095500, Pavir.2KG096600, Pavir.2KG096900, Pavir.2KG097000, Pavir.2KG097100, Pavir.2KG097600, Pavir.2KG098400, Pavir.2KG098600, Pavir.2KG098700, Pavir.2KG099200, Pavir.2KG100100, Pavir.2KG100900, Pavir.2KG101200, Pavir.2KG101300, Pavir.2KG101800, Pavir.2KG101900, Pavir.2KG102600, Pavir.2KG103000, Pavir.2KG103400, Pavir.2KG104200,
Pavir.2KG104300, Pavir.2KG105000, Pavir.2KG106600, Pavir.2KG106800, Pavir.2KG107600, Pavir.2KG108000, Pavir.2KG108100, Pavir.2KG108200, Pavir.2KG108300, Pavir.2KG108900, Pavir.2KG109200, Pavir.2KG109400, Pavir.2KG109500, Pavir.2KG109800, Pavir.2KG109900, Pavir.2KG110600, Pavir.2KG110700, Pavir.2KG110900, Pavir.2KG111800, Pavir.2KG111900, Pavir.2KG112100, Pavir.2KG113300, Pavir.2KG114300, Pavir.2KG115000, Pavir.2KG115100,
Pavir.2KG116300, Pavir.2KG116400, Pavir.2KG117300, Pavir.2KG117800, Pavir.2KG117900, Pavir.2KG118300, Pavir.2KG118600, Pavir.2KG118800, Pavir.2KG119300, Pavir.2KG121200, Pavir.2KG121500, Pavir.2KG122400, Pavir.2KG122500, Pavir.2KG122700, Pavir.2KG123200, Pavir.2KG123300, Pavir.2KG123400, Pavir.2KG123600, Pavir.2KG124000, Pavir.2KG124200, Pavir.2KG124300, Pavir.2KG124500, Pavir.2KG125200, Pavir.2KG125600, Pavir.2KG125700,
Pavir.2KG126000, Pavir.2KG126400, Pavir.2KG127000, Pavir.2KG127700, Pavir.2KG127800, Pavir.2KG128000, Pavir.2KG128900, Pavir.2KG132000, Pavir.2KG133700, Pavir.2KG133800, Pavir.2KG134000, Pavir.2KG134300, Pavir.2KG134700, Pavir.2KG135100, Pavir.2KG135400, Pavir.2KG135500, Pavir.2KG135700, Pavir.2KG136000, Pavir.2KG136400, Pavir.2KG136600, Pavir.2KG136900, Pavir.2KG137500, Pavir.2KG137900, Pavir.2KG138000, Pavir.2KG138100,
Pavir.2KG138300, Pavir.2KG138800, Pavir.2KG138900, Pavir.2KG139200, Pavir.2KG139300, Pavir.2KG139700, Pavir.2KG139900, Pavir.2KG140000, Pavir.2KG140200, Pavir.2KG140400, Pavir.2KG140600, Pavir.2KG140700, Pavir.2KG141000, Pavir.2KG141200, Pavir.2KG141300, Pavir.2KG142100, Pavir.2KG142600, Pavir.2KG143200, Pavir.2KG143300, Pavir.2KG143400, Pavir.2KG144100, Pavir.2KG145100, Pavir.2KG145400, Pavir.2KG145500, Pavir.2KG145700,
Pavir.2KG146400, Pavir.2KG146900, Pavir.2KG147000, Pavir.2KG147600, Pavir.2KG147700, Pavir.2KG147800, Pavir.2KG148400, Pavir.2KG149100, Pavir.2KG150700, Pavir.2KG151600, Pavir.2KG152400, Pavir.2KG152700, Pavir.2KG153800, Pavir.2KG153900, Pavir.2KG154000, Pavir.2KG154100, Pavir.2KG154200, Pavir.2KG154400, Pavir.2KG154900, Pavir.2KG155200, Pavir.2KG155400, Pavir.2KG155600, Pavir.2KG155700, Pavir.2KG156000, Pavir.2KG156400,
Pavir.2KG156600, Pavir.2KG156800, Pavir.2KG158800, Pavir.2KG158900, Pavir.2KG159000, Pavir.2KG159800, Pavir.2KG160000, Pavir.2KG161100, Pavir.2KG161200, Pavir.2KG162000, Pavir.2KG162300, Pavir.2KG162800, Pavir.2KG163500, Pavir.2KG163800, Pavir.2KG164200, Pavir.2KG164500, Pavir.2KG164700, Pavir.2KG165000, Pavir.2KG165500, Pavir.2KG165800, Pavir.2KG167500, Pavir.2KG169800, Pavir.2KG169900, Pavir.2KG170200, Pavir.2KG170400,
Pavir.2KG171200, Pavir.2KG171900, Pavir.2KG172200, Pavir.2KG172400, Pavir.2KG172900, Pavir.2KG173200, Pavir.2KG174300, Pavir.2KG174500, Pavir.2KG174900, Pavir.2KG176900, Pavir.2KG177200, Pavir.2KG177300, Pavir.2KG177800, Pavir.2KG178400, Pavir.2KG178500, Pavir.2KG179800, Pavir.2KG180100, Pavir.2KG180200, Pavir.2KG180400, Pavir.2KG180500, Pavir.2KG180800, Pavir.2KG181100, Pavir.2KG182300, Pavir.2KG184400, Pavir.2KG185200,
Pavir.2KG185300, Pavir.2KG185700, Pavir.2KG185900, Pavir.2KG186000, Pavir.2KG186500, Pavir.2KG186600, Pavir.2KG186700, Pavir.2KG189700, Pavir.2KG189800, Pavir.2KG190100, Pavir.2KG190500, Pavir.2KG191600, Pavir.2KG192300, Pavir.2KG192400, Pavir.2KG193000, Pavir.2KG193300, Pavir.2KG193400, Pavir.2KG193700, Pavir.2KG194800, Pavir.2KG194900, Pavir.2KG195800, Pavir.2KG196000, Pavir.2KG196900, Pavir.2KG197100, Pavir.2KG197800,
Pavir.2KG199600, Pavir.2KG199700, Pavir.2KG200400, Pavir.2KG200800, Pavir.2KG201200, Pavir.2KG201600, Pavir.2KG202100, Pavir.2KG202800, Pavir.2KG203400, Pavir.2KG204700, Pavir.2KG204900, Pavir.2KG205100, Pavir.2KG205400, Pavir.2KG206500, Pavir.2KG206600, Pavir.2KG207900, Pavir.2KG208700, Pavir.2KG209000, Pavir.2KG209900, Pavir.2KG210400, Pavir.2KG210700, Pavir.2KG210800, Pavir.2KG211200, Pavir.2KG211500, Pavir.2KG211900,
Pavir.2KG213800, Pavir.2KG214100, Pavir.2KG214700, Pavir.2KG215100, Pavir.2KG215200, Pavir.2KG215600, Pavir.2KG216000, Pavir.2KG216900, Pavir.2KG217100, Pavir.2KG217700, Pavir.2KG219400, Pavir.2KG219700, Pavir.2KG219800, Pavir.2KG219900, Pavir.2KG220500, Pavir.2KG220900, Pavir.2KG222200, Pavir.2KG222400, Pavir.2KG222500, Pavir.2KG223800, Pavir.2KG225000, Pavir.2KG225700, Pavir.2KG226200, Pavir.2KG227300, Pavir.2KG227600,
Pavir.2KG227700, Pavir.2KG228000, Pavir.2KG228700, Pavir.2KG228900, Pavir.2KG229000, Pavir.2KG229400, Pavir.2KG229800, Pavir.2KG230000, Pavir.2KG230200, Pavir.2KG230300, Pavir.2KG230900, Pavir.2KG231300, Pavir.2KG231400, Pavir.2KG231800, Pavir.2KG232500, Pavir.2KG234500, Pavir.2KG234600, Pavir.2KG234700, Pavir.2KG234800, Pavir.2KG235300, Pavir.2KG235500, Pavir.2KG237500, Pavir.2KG237700, Pavir.2KG239100, Pavir.2KG239200,
Pavir.2KG240100, Pavir.2KG240800, Pavir.2KG241200, Pavir.2KG242200, Pavir.2KG243100, Pavir.2KG243400, Pavir.2KG244000, Pavir.2KG244200, Pavir.2KG245000, Pavir.2KG245100, Pavir.2KG245900, Pavir.2KG246100, Pavir.2KG246200, Pavir.2KG246500, Pavir.2KG247100, Pavir.2KG247300, Pavir.2KG247600, Pavir.2KG248800, Pavir.2KG248900, Pavir.2KG249300, Pavir.2KG249500, Pavir.2KG249700, Pavir.2KG250100, Pavir.2KG250700, Pavir.2KG251400,
Pavir.2KG251500, Pavir.2KG251700, Pavir.2KG254000, Pavir.2KG254300, Pavir.2KG254400, Pavir.2KG256400, Pavir.2KG256700, Pavir.2KG256800, Pavir.2KG257200, Pavir.2KG257700, Pavir.2KG258600, Pavir.2KG258800, Pavir.2KG259100, Pavir.2KG260100, Pavir.2KG260200, Pavir.2KG260800, Pavir.2KG260900, Pavir.2KG261100, Pavir.2KG262000, Pavir.2KG262500, Pavir.2KG263200, Pavir.2KG263300, Pavir.2KG263400, Pavir.2KG264000, Pavir.2KG264600,
Pavir.2KG264800, Pavir.2KG265000, Pavir.2KG265900, Pavir.2KG266100, Pavir.2KG268700, Pavir.2KG268900, Pavir.2KG269200, Pavir.2KG269300, Pavir.2KG269400, Pavir.2KG269700, Pavir.2KG270500, Pavir.2KG271000, Pavir.2KG272300, Pavir.2KG272700, Pavir.2KG273000, Pavir.2KG273200, Pavir.2KG273400, Pavir.2KG273800, Pavir.2KG275400, Pavir.2KG276100, Pavir.2KG276300, Pavir.2KG277100, Pavir.2KG277200, Pavir.2KG278200, Pavir.2KG278900,
Pavir.2KG279000, Pavir.2KG279300, Pavir.2KG279700, Pavir.2KG279900, Pavir.2KG280300, Pavir.2KG280800, Pavir.2KG281800, Pavir.2KG281900, Pavir.2KG282300, Pavir.2KG282500, Pavir.2KG283500, Pavir.2KG284100, Pavir.2KG284700, Pavir.2KG286400, Pavir.2KG286600, Pavir.2KG286800, Pavir.2KG288000, Pavir.2KG288900, Pavir.2KG289000, Pavir.2KG289100, Pavir.2KG289600, Pavir.2KG292100, Pavir.2KG293400, Pavir.2KG293500, Pavir.2KG293600,
Pavir.2KG293900, Pavir.2KG294500, Pavir.2KG294700, Pavir.2KG294800, Pavir.2KG295100, Pavir.2KG295900, Pavir.2KG296000, Pavir.2KG296600, Pavir.2KG296700, Pavir.2KG296900, Pavir.2KG297000, Pavir.2KG297200, Pavir.2KG297300, Pavir.2KG298100, Pavir.2KG298200, Pavir.2KG298800, Pavir.2KG299100, Pavir.2KG299500, Pavir.2KG300200, Pavir.2KG300500, Pavir.2KG301300, Pavir.2KG301800, Pavir.2KG302000, Pavir.2KG302100, Pavir.2KG302500,
Pavir.2KG302900, Pavir.2KG303900, Pavir.2KG304000, Pavir.2KG304400, Pavir.2KG304800, Pavir.2KG304900, Pavir.2KG305300, Pavir.2KG306300, Pavir.2KG306400, Pavir.2KG307600, Pavir.2KG307700, Pavir.2KG309300, Pavir.2KG309500, Pavir.2KG310300, Pavir.2KG310400, Pavir.2KG310500, Pavir.2KG311500, Pavir.2KG311600, Pavir.2KG312000, Pavir.2KG312300, Pavir.2KG313700, Pavir.2KG314200, Pavir.2KG315400, Pavir.2KG315500, Pavir.2KG315700,
Pavir.2KG315900, Pavir.2KG316400, Pavir.2KG317000, Pavir.2KG317200, Pavir.2KG317800, Pavir.2KG319200, Pavir.2KG319400, Pavir.2KG319800, Pavir.2KG320900, Pavir.2KG321500, Pavir.2KG323500, Pavir.2KG324400, Pavir.2KG325400, Pavir.2KG325500, Pavir.2KG325700, Pavir.2KG327300, Pavir.2KG327500, Pavir.2KG327600, Pavir.2KG327800, Pavir.2KG327900, Pavir.2KG329500, Pavir.2KG329700, Pavir.2KG329800, Pavir.2KG330000, Pavir.2KG330200,
Pavir.2KG330900, Pavir.2KG331500, Pavir.2KG331600, Pavir.2KG331800, Pavir.2KG332500, Pavir.2KG332900, Pavir.2KG333500, Pavir.2KG333600, Pavir.2KG335000, Pavir.2KG335100, Pavir.2KG335200, Pavir.2KG335400, Pavir.2KG335700, Pavir.2KG336400, Pavir.2KG336500, Pavir.2KG337000, Pavir.2KG337100, Pavir.2KG337500, Pavir.2KG337700, Pavir.2KG337900, Pavir.2KG338100, Pavir.2KG338900, Pavir.2KG339000, Pavir.2KG339600, Pavir.2KG341200,
Pavir.2KG341800, Pavir.2KG342000, Pavir.2KG344000, Pavir.2KG344500, Pavir.2KG345200, Pavir.2KG346600, Pavir.2KG347100, Pavir.2KG347200, Pavir.2KG347400, Pavir.2KG347600, Pavir.2KG348100, Pavir.2KG348400, Pavir.2KG348700, Pavir.2KG349000, Pavir.2KG349100, Pavir.2KG349500, Pavir.2KG349600, Pavir.2KG350000, Pavir.2KG350200, Pavir.2KG350300, Pavir.2KG350700, Pavir.2KG351100, Pavir.2KG351800, Pavir.2KG352200, Pavir.2KG352400,
Pavir.2KG353400, Pavir.2KG354200, Pavir.2KG356400, Pavir.2KG356600, Pavir.2KG356900, Pavir.2KG357000, Pavir.2KG358600, Pavir.2KG358800, Pavir.2KG359600, Pavir.2KG360600, Pavir.2KG360800, Pavir.2KG361500, Pavir.2KG361700, Pavir.2KG362400, Pavir.2KG362900, Pavir.2KG363100, Pavir.2KG363300, Pavir.2KG363800, Pavir.2KG364500, Pavir.2KG364700, Pavir.2KG365100, Pavir.2KG365300, Pavir.2KG365400, Pavir.2KG365500, Pavir.2KG365900,
Pavir.2KG366700, Pavir.2KG367500, Pavir.2KG368000, Pavir.2KG368500, Pavir.2KG368900, Pavir.2KG369000, Pavir.2KG370100, Pavir.2KG370500, Pavir.2KG373800, Pavir.2KG374700, Pavir.2KG375800, Pavir.2KG375900, Pavir.2KG376600, Pavir.2KG376800, Pavir.2KG377000, Pavir.2KG377200, Pavir.2KG377400, Pavir.2KG379000, Pavir.2KG379500, Pavir.2KG380700, Pavir.2KG380800, Pavir.2KG380900, Pavir.2KG381800, Pavir.2KG382600, Pavir.2KG382700,
Pavir.2KG383100, Pavir.2KG383300, Pavir.2KG383500, Pavir.2KG384900, Pavir.2KG385100, Pavir.2KG385700, Pavir.2KG386300, Pavir.2KG386500, Pavir.2KG386600, Pavir.2KG386700, Pavir.2KG386800, Pavir.2KG387100, Pavir.2KG387700, Pavir.2KG389500, Pavir.2KG389600, Pavir.2KG391600, Pavir.2KG392400, Pavir.2KG392900, Pavir.2KG393700, Pavir.2KG395800, Pavir.2KG396100, Pavir.2KG397900, Pavir.2KG399600, Pavir.2KG399700, Pavir.2KG400400,
Pavir.2KG400600, Pavir.2KG401200, Pavir.2KG401400, Pavir.2KG402300, Pavir.2KG402800, Pavir.2KG403200, Pavir.2KG404700, Pavir.2KG404900, Pavir.2KG405300, Pavir.2KG406500, Pavir.2KG406800, Pavir.2KG407400, Pavir.2KG408100, Pavir.2KG408300, Pavir.2KG408500, Pavir.2KG408600, Pavir.2KG408700, Pavir.2KG409000, Pavir.2KG409200, Pavir.2KG409400, Pavir.2KG410200, Pavir.2KG410900, Pavir.2KG411600, Pavir.2KG411800, Pavir.2KG412100,
Pavir.2KG412200, Pavir.2KG413400, Pavir.2KG413700, Pavir.2KG414100, Pavir.2KG414800, Pavir.2KG414900, Pavir.2KG415400, Pavir.2KG415900, Pavir.2KG416300, Pavir.2KG416700, Pavir.2KG417000, Pavir.2KG417400, Pavir.2KG418100, Pavir.2KG418600, Pavir.2KG418800, Pavir.2KG419000, Pavir.2KG420300, Pavir.2KG420900, Pavir.2KG421100, Pavir.2KG421500, Pavir.2KG421600, Pavir.2KG421800, Pavir.2KG422300, Pavir.2KG422900, Pavir.2KG423000

Regulon: Pavir.9KG336200 targets
